XMP biosynthesis via de novo pathway in Pontibacter arcticus

Class: Purine metabolism. Proteins placed by automatic annotation (unreviewed entries).

Sub-pathway: XMP from IMP
Step 1 of 1: IMP dehydrogenase (EC 1.1.1.205). Genes: guaB (DP923_01665, A0A364RHN1)
  IMP + NAD(+) + H2O = XMP + NADH + H(+) [RHEA:11708]
